Amino acids and related molecules in Micromonospora lupini str Lupac 08
Subsystem of EMBL GEMs Micromonospora lupini str Lupac 08, a genome-scale metabolic model of Micromonospora lupini str Lupac 08. It holds 10 reactions and 7 genes.
The model file names no subsystems; reactions are grouped by the subsystem or pathway that their identifiers have in BiGG, VMH, KEGG or MetaCyc, so a group may be only a fragment of its pathway.

- L-Arginine + H2O -> Urea + L Ornithine in the cytosol. Arginase (EC 3.5.3.1), encoded by WP_007464430.1.
- 2-Oxoglutarate + L Ornithine -> L-Glutamate + L-Glutamate 5-semialdehyde in the cytosol. Ornithine transaminase (EC 2.6.1.13), encoded by WP_007464637.1.
- (R)-2,3-Dihydroxy-3-methylpentanoate -> H2O + R 2 Oxo 3 methylpentanoate in the cytosol. Dihydroxy acid dehydratase  2 3 dihydroxy 3 methylpentanoate, no gene assigned.
- H2O + L-Isoleucine + NAD+ <-> H+ + NADH + Ammonium + R 2 Oxo 3 methylpentanoate in the cytosol. Isoleucine dehydrogenase (EC 1.4.1.20, 1.4.1.9), encoded by WP_007454331.1.
- Reduced glutathione + H2O <-> Cys-Gly + L-Glutamate in the extracellular space. Gamma glutamyltransferase (EC 3.4.19, 3.4.19.13), encoded by WP_007461445.1.
- NAD+ + 3-Hydroxy-2-methylpropanoate -> H+ + NADH + 2R 2 Methyl 3 oxopropanoate in the cytosol. 3 hydroxyisobutyrate dehydrogenase, encoded by WP_007454774.1.
- H2O + 4-Imidazolone-5-propanoate -> N-Formimidoyl-L-glutamate in the cytosol. Imidazolonepropionase (EC 3.5.2, 3.5.2.7), encoded by WP_007456127.1.
- H2O + S-Ribosyl-L-homocysteine -> L-Homocysteine + D-Ribose in the cytosol. 5 deoxyribos 5 ylhomocysteinase (EC 4.4.1.21), no gene assigned.
- O-Succinyl-L-homoserine + Methanethiol -> H+ + L-Methionine + Succinate in the cytosol. O succinylhomoserine lyase  methanethiol (EC 4.2.99.9), no gene assigned.
- L-Cysteine + H2O -> H+ + Hydrogen sulfide + Ammonium + Pyruvate in the cytosol. Tryptophanase  L cysteine (EC 4.4.1.1, 4.4.1.28, 4.4.1.8), encoded by WP_007456434.1.